# Biosynthesis of various other secondary metabolites - Pseudomonas tritici
KEGG pathway ptrt00997
Organism: Pseudomonas tritici (Prokaryotes > Bacteria > other Gammaproteobacteria > Pseudomonas)
Genes are placed on KEGG's reference pathway by orthology. The organism may not use every step.
Class: Metabolism > Biosynthesis of other secondary metabolites

Paerucumarin biosynthesis, tyrosine => paerucumarin (module M01068, partly present)
(1) L-Tyrosine => (2S)-3-(4-Hydroxyphenyl)-2-isocyanopropanoate. L-Tyrosine + D-Ribulose 5-phosphate <=> (2S)-3-(4-Hydroxyphenyl)-2-isocyanopropanoate + Hydroxyacetone + Formaldehyde + Orthophosphate + H2O (R12150, EC 4.1.99.24). Catalysed by L-tyrosine isonitrile synthase: HU722_0010630.
(2) (2S)-3-(4-Hydroxyphenyl)-2-isocyanopropanoate => (2E)-3-(4-Hydroxyphenyl)-2-isocyanoprop-2-enoate. (2S)-3-(4-Hydroxyphenyl)-2-isocyanopropanoate + 2-Oxoglutarate + Oxygen <=> (2E)-3-(4-Hydroxyphenyl)-2-isocyanoprop-2-enoate + Succinate + CO2 + H2O (R12081, EC 1.14.20.9). Catalysed by L-tyrosine isonitrile desaturase/decarboxylase: HU722_0010625.
(3) (2E)-3-(4-Hydroxyphenyl)-2-isocyanoprop-2-enoate => Paerucumarin. Reaction R12884. No gene is listed for this step.
